KBase model GCF_000968055.1: Thiamine metabolism
Organism: Alteracholeplasma palmae J233
4 reactions and 1 gene.
The model file names no subsystems; reactions are grouped by the subsystem or pathway that their identifiers have in BiGG, VMH, KEGG or MetaCyc, so a group may be only a fragment of its pathway.

reaction | equation | compartment | EC | gene rule | PMID
rxn03909_c0: 1-Deoxy-D-xylulose-5-phosphate pyruvate-lyase (carboxylating) | Pyruvate + H+ + Glyceraldehyde3-phosphate → CO2 + 1-deoxy-D-xylulose5-phosphate | cytosol | 2.2.1.7 | - | -
rxn03075_c0: ATP:4-methyl-5-(2-hydroxyethyl)-thiazole 2-phosphotransferase | ADP + H+ + 4-Methyl-5--2-phosphoethyl-thiazole → ATP + 4-Methyl-5--2-hydroxyethyl-thiazole | cytosol | 2.7.1.50 | - | -
rxn01537_c0: Thiamin hydrolase | H+ + Toxopyrimidine + 4-Methyl-5--2-hydroxyethyl-thiazole → H2O + Thiamin | cytosol | 3.5.99.2 | - | -
rxn00440_c0: ATP:thiamine diphosphotransferase | ATP + Thiamin ⇌ AMP + TPP + H+ | cytosol | 2.7.6.2 | BN854_RS02090 | -